Organism: Nocardioides currus. Proteins placed by automatic annotation (unreviewed entries).

Sub-pathway: (S)-dihydroorotate from bicarbonate
Step 1 of 3: carbamoyl-phosphate synthase (glutamine-hydrolyzing) (EC 6.3.5.5); glutaminase (EC 3.5.1.2). Genes: carA (C7S10_18010, A0A2R7YTA1)
  hydrogencarbonate + L-glutamine + 2 ATP + H2O = carbamoyl phosphate + L-glutamate + 2 ADP + phosphate + 2 H(+) [RHEA:18633]
  L-glutamine + H2O = L-glutamate + NH4(+) [RHEA:15889]
Step 1 of 3: carbamoyl-phosphate synthase (glutamine-hydrolyzing) (EC 6.3.5.5); carbamoyl-phosphate synthase (ammonia) (EC 6.3.4.16). Genes: carB (C7S10_18005, A0A2R7YTI9)
  hydrogencarbonate + L-glutamine + 2 ATP + H2O = carbamoyl phosphate + L-glutamate + 2 ADP + phosphate + 2 H(+) [RHEA:18633]
  hydrogencarbonate + NH4(+) + 2 ATP = carbamoyl phosphate + 2 ADP + phosphate + 2 H(+) [RHEA:18029]
Step 2 of 3: aspartate carbamoyltransferase (EC 2.1.3.2). Genes: pyrB (C7S10_18060, A0A2R7YTK1)
  carbamoyl phosphate + L-aspartate = N-carbamoyl-L-aspartate + phosphate + H(+) [RHEA:20013]
Step 3 of 3: dihydroorotase (EC 3.5.2.3). Genes: pyrC (C7S10_18055, A0A2R7YTI6)
  (S)-dihydroorotate + H2O = N-carbamoyl-L-aspartate + H(+) [RHEA:24296]

Sub-pathway: orotate from (S)-dihydroorotate (quinone route)
Step 1 of 1: dihydroorotate dehydrogenase (quinone) (EC 1.3.5.2). Genes: pyrD (C7S10_18000, A0A2R7YTH6)
  (S)-dihydroorotate + a quinone = orotate + a quinol [RHEA:30187]

Sub-pathway: UMP from orotate
Step 1 of 2: orotate phosphoribosyltransferase (EC 2.4.2.10). Genes: pyrE (C7S10_17025, A0A2R7YTR6)
  orotidine 5'-phosphate + diphosphate = orotate + 5-phospho-alpha-D-ribose 1-diphosphate [RHEA:10380]
Step 2 of 2: orotidine-5'-phosphate decarboxylase (EC 4.1.1.23). Genes: pyrF (C7S10_17985, A0A2R7YT98)
  orotidine 5'-phosphate + H(+) = UMP + CO2 [RHEA:11596]

Not placed at a step:
Other members. Genes: C7S10_17990 (A0A2R7YT95)

Pathway: UMP biosynthesis via de novo pathway (pyrimidine metabolism) in Nocardioides currus.
